MapMan bin: Amino acid metabolism > degradation > branched-chain amino acid > valine
Species: Petunia axillaris
Database: MapMan bin assignment (PLAZA 5.0)
Identifier: 4.2.7.6
Parent bin: Amino acid metabolism > degradation > branched-chain amino acid
Child terms with annotated genes: Amino acid metabolism > degradation > branched-chain amino acid > valine > 3-hydroxyisobutyrate dehydrogenase (1); Amino acid metabolism > degradation > branched-chain amino acid > valine > methylmalonate-semialdehyde dehydrogenase (1)

Amino acid metabolism > degradation > branched-chain amino acid > valine > 3-hydroxyisobutyrate dehydrogenase (1):
Peaxi162Scf00395g00411

Amino acid metabolism > degradation > branched-chain amino acid > valine > methylmalonate-semialdehyde dehydrogenase (1):
Peaxi162Scf00299g00337
